Lipoprotein biosynthesis (signal peptide cleavage) in Boudabousia liubingyangii

Class: Protein modification. Proteins placed by automatic annotation (unreviewed entries).

Other members. Genes: lspA (BSR29_03810, A0A1Q5PN71)
